A KEGG organism pathway
Organism: Actinomarinicola tropica (Prokaryotes > Bacteria > Actinomycetota > Actinomarinicola)
Derived from the reference map by orthology, which does not show that the pathway is active here.

[Reaction sequence 1]
(1) D-Fructose 6-phosphate => D-Glucosamine 6-phosphate. L-Glutamine + D-Fructose 6-phosphate <=> L-Glutamate + D-Glucosamine 6-phosphate (R00768, EC 2.6.1.16). Catalysed by glutamine---fructose-6-phosphate transaminase (isomerizing): GH723_01530.
(2) D-Glucosamine 6-phosphate <=> alpha-D-Glucosamine 1-phosphate. alpha-D-Glucosamine 1-phosphate <=> D-Glucosamine 6-phosphate (R02060, EC 5.4.2.10). Catalysed by phosphoglucosamine mutase: glmM (GH723_01525).
(3) alpha-D-Glucosamine 1-phosphate => N-Acetyl-alpha-D-glucosamine 1-phosphate. Acetyl-CoA + alpha-D-Glucosamine 1-phosphate <=> CoA + N-Acetyl-alpha-D-glucosamine 1-phosphate (R05332, EC 2.3.1.157). Catalysed by bifunctional UDP-N-acetylglucosamine pyrophosphorylase / glucosamine-1-phosphate N-acetyltransferase: GH723_13375.
(4) N-Acetyl-alpha-D-glucosamine 1-phosphate => UDP-N-acetyl-alpha-D-glucosamine. UTP + N-Acetyl-alpha-D-glucosamine 1-phosphate <=> Diphosphate + UDP-N-acetyl-alpha-D-glucosamine (R00416, EC 2.7.7.23). Catalysed by bifunctional UDP-N-acetylglucosamine pyrophosphorylase / glucosamine-1-phosphate N-acetyltransferase: GH723_13375.
(5) UDP-N-acetyl-alpha-D-glucosamine => UDP-N-acetyl-3-(1-carboxyvinyl)-D-glucosamine. Phosphoenolpyruvate + UDP-N-acetyl-alpha-D-glucosamine <=> UDP-N-acetyl-3-(1-carboxyvinyl)-D-glucosamine + Orthophosphate (R00660, EC 2.5.1.7). Catalysed by UDP-N-acetylglucosamine 1-carboxyvinyltransferase: murA (GH723_06400).
(6) UDP-N-acetyl-3-(1-carboxyvinyl)-D-glucosamine => UDP-N-acetylmuramate. UDP-N-acetylmuramate + NAD+ <=> UDP-N-acetyl-3-(1-carboxyvinyl)-D-glucosamine + NADH + H+ (R03191, EC 1.3.1.98). Catalysed by UDP-N-acetylmuramate dehydrogenase: murB (GH723_10810). Alternatively: UDP-N-acetylmuramate + NADP+ <=> UDP-N-acetyl-3-(1-carboxyvinyl)-D-glucosamine + NADPH + H+ (R03192, EC 1.3.1.98). Catalysed by UDP-N-acetylmuramate dehydrogenase: murB.

[Reaction sequence 2]
(1) D-Fructose 6-phosphate <=> D-Mannose 6-phosphate. D-Mannose 6-phosphate <=> D-Fructose 6-phosphate (R00772, EC 5.3.1.8). Catalysed by mannose-6-phosphate isomerase: GH723_18035; glucose/mannose-6-phosphate isomerase: GH723_12220.
(2) D-Mannose 6-phosphate <=> D-Mannose 1-phosphate (R01818, EC 5.4.2.8). Catalysed by phosphomannomutase: GH723_12230, GH723_13680.
(3) D-Mannose 1-phosphate <=> GDP-mannose. GTP + D-Mannose 1-phosphate <=> Diphosphate + GDP-mannose (R00885, EC 2.7.7.13). Catalysed by mannose-1-phosphate guanylyltransferase: GH723_12335.

[Reaction sequence 3]
(1) alpha-D-Galactose => alpha-D-Galactose 1-phosphate. ATP + alpha-D-Galactose <=> ADP + alpha-D-Galactose 1-phosphate (R01092, EC 2.7.1.6). Catalysed by galactokinase: galK (GH723_03525).
(2) alpha-D-Galactose 1-phosphate <=> UDP-alpha-D-galactose. UDP-glucose + alpha-D-Galactose 1-phosphate <=> D-Glucose 1-phosphate + UDP-alpha-D-galactose (R00955, EC 2.7.7.12). Catalysed by UDPglucose--hexose-1-phosphate uridylyltransferase: GH723_05585.

[Reaction sequence 4 (genes listed for only part of it)]
(1) alpha-D-Glucose => alpha-D-Glucose 6-phosphate. ATP + alpha-D-Glucose <=> ADP + alpha-D-Glucose 6-phosphate (R01786, EC 2.7.1.2). Catalysed by glucokinase: GH723_01915, GH723_10885, GH723_10975.
(2) alpha-D-Glucose 6-phosphate <=> D-Glucose 1-phosphate. Reaction R00959. No gene is listed for this step.
(3) D-Glucose 1-phosphate <=> UDP-glucose. UTP + D-Glucose 1-phosphate <=> Diphosphate + UDP-glucose (R00289, EC 2.7.7.9). Catalysed by UTP--glucose-1-phosphate uridylyltransferase: galU (GH723_13865).

[Reaction sequence 5 (genes listed for only part of it)]
(1) 1,6-Anhydro-N-acetyl-beta-muramate => N-Acetylmuramic acid 6-phosphate. Reaction R12755. No gene is listed for this step.
(2) N-Acetylmuramic acid 6-phosphate => N-Acetylmuramate. N-Acetylmuramic acid 6-phosphate + H2O <=> N-Acetylmuramate + Orthophosphate (R11785, EC 3.1.3.105). Catalysed by N-acetyl-D-muramate 6-phosphate phosphatase: GH723_09310.
(3) N-Acetylmuramate => N-Acetylmuramic acid alpha-1-phosphate. Reaction R11024. No gene is listed for this step.
(4) N-Acetylmuramic acid alpha-1-phosphate => UDP-N-acetylmuramate. N-Acetylmuramic acid alpha-1-phosphate + UTP <=> UDP-N-acetylmuramate + Diphosphate (R11025, EC 2.7.7.99). Catalysed by N-acetyl-alpha-D-muramate 1-phosphate uridylyltransferase: GH723_10640.

[Further reactions]
  UDP-glucose => UDP-glucuronate. UDP-glucose + H2O + 2 NAD+ <=> UDP-glucuronate + 2 NADH + 2 H+ (R00286, EC 1.1.1.22). Catalysed by UDPglucose 6-dehydrogenase: GH723_12365.
  UDP-glucose <=> UDP-alpha-D-galactose (R00291, EC 5.1.3.2). Catalysed by UDP-glucose 4-epimerase: galE (GH723_09090), GH723_12330, GH723_13130.
  UDP-N-acetyl-alpha-D-glucosamine <=> UDP-N-acetyl-D-mannosamine (R00420, EC 5.1.3.14). Catalysed by UDP-N-acetylglucosamine 2-epimerase (non-hydrolysing): GH723_13255, GH723_15165.
  N-Acetyl-D-glucosamine 6-phosphate => D-Glucosamine 6-phosphate. N-Acetyl-D-glucosamine 6-phosphate + H2O <=> D-Glucosamine 6-phosphate + Acetate (R02059, EC 3.5.1.25). Catalysed by N-acetylglucosamine-6-phosphate deacetylase: GH723_09525.
  alpha-D-Glucose 6-phosphate <=> beta-D-Fructose 6-phosphate (R02740, EC 5.3.1.9). Catalysed by glucose-6-phosphate isomerase: GH723_14375; glucose/mannose-6-phosphate isomerase: GH723_12220.
  alpha-D-Glucose 6-phosphate <=> D-Fructose 6-phosphate (R13199, EC 5.3.1.9). Catalysed by glucose-6-phosphate isomerase: GH723_14375; glucose/mannose-6-phosphate isomerase: GH723_12220.
  D-Glucose 1-phosphate <=> ADP-glucose. ATP + D-Glucose 1-phosphate <=> Diphosphate + ADP-glucose (R00948, EC 2.7.7.27). Catalysed by glucose-1-phosphate adenylyltransferase: glgC (GH723_15125).
  D-Glucose 1-phosphate => dTDP-glucose. dTTP + D-Glucose 1-phosphate <=> Diphosphate + dTDP-glucose (R02328, EC 2.7.7.24). Catalysed by glucose-1-phosphate thymidylyltransferase: GH723_12550.

The pathway described above: Amino sugar and nucleotide sugar metabolism - Actinomarinicola tropica
KEGG pathway atq00520
Class: Metabolism > Glycan biosynthesis and metabolism

[Modules complete in this genome]
  UDP-Gal biosynthesis, Gal => UDP-Gal (M00554)
  UDP-GlcNAc biosynthesis, prokaryotes, Fru-6P => UDP-GlcNAc (M00909)
  UDP-MurNAc biosynthesis, Fru-6P => UDP-MurNAc (M00995)
  GDP-Man biosynthesis, Fru-6P => GDP-Man (M01000)
